Amino sugar and nucleotide sugar metabolism in Holdemanella porci
Subsystem of 2652276.4 (emmamglass/ProbioticsAndWomensHealth), a genome-scale metabolic model of Holdemanella porci. It holds 15 reactions and 21 genes.
The model file names no subsystems; reactions are grouped by the subsystem or pathway that their identifiers have in BiGG, VMH, KEGG or MetaCyc, so a group may be only a fragment of its pathway.
Identifiers like lcr:LCRIS_01841 are KEGG genes, often of other species, which seem to stand in for this genome's matching genes.

reaction | equation | compartment | EC | gene rule | PMID
rxn15746_c: Protein-N(pai)-phosphohistidine:sugar N(pai)-phosphotransferase | N-Acetylmuramate + Protein N-pros-phosphohistidine <=> 2-acetamido-3-O-[(1R)-1-carboxylatoethyl]-2-deoxy-6-O-phosphonato-beta-D-glucopyranose + Protein histidine | cytosol | 2.7.1.69 | lcr:LCRIS_01841 or lhe:lhv_0640 or ctae:BGI42_13665 | -
rxn15745_c: N-Acetylmuramate 6-Phosphate Hydro-Lyase (N-Acetyl-D-Glucosamine 6-Phosphate Forming) | 2-acetamido-3-O-[(1R)-1-carboxylatoethyl]-2-deoxy-6-O-phosphonato-beta-D-glucopyranose + H2O <=> D-Lactate + N-Acetyl-D-glucosamine 6-phosphate | cytosol | 4.2.1.126 | fro:AALO17_25360 | -
rxn01484_c: N-Acetyl-D-glucosamine-6-phosphate amidohydrolase | N-Acetyl-D-glucosamine 6-phosphate + H2O <=> Acetate + D-Glucosamine phosphate | cytosol | 3.5.1.25 | tex:Teth514_0184 or aarg:Aargi30884_12540 | -
rxn15061_c: D-Glucosamine-6-Phosphate Aminohydrolase (Ketol Isomerizing) | D-Glucosamine phosphate + H2O <=> NH3 + 6-O-phosphonato-beta-D-fructofuranose | cytosol | 3.5.99.6 | euc:EC1_19710 | -
rxn32450_c: Phosphoglucosamine Mutase | D-Glucosamine phosphate <=> D-Glucosamine1-phosphate | cytosol | 5.4.2.10 | aarg:Aargi30884_18290 | -
rxn30020_c: Glucosamine-1-Phosphate N-Acetyltransferase | Acetyl-CoA + D-Glucosamine1-phosphate => CoA + H+ + N-Acetyl-D-glucosamine1-phosphate | cytosol | 2.3.1.157 | euc:EC1_07750 or tes:BW730_11295 or deh:cbdbA499 | -
rxn30068_c: Udp-N-Acetylglucosamine Diphosphorylase | N-Acetyl-D-glucosamine1-phosphate + UTP <=> PPi + UDP-N-acetylglucosamine | cytosol | 2.7.7.23 | euc:EC1_07750 or tes:BW730_11295 or deh:cbdbA499 | -
rxn00461_c: Phosphoenolpyruvate:Udp-N-Acetyl-D-Glucosamine 1-Carboxyvinyl-Transferase | UDP-N-acetylglucosamine + Phosphoenolpyruvate => UDP-N-acetylglucosamine enolpyruvate + Phosphate | cytosol | 2.5.1.7 | sox:TM7x_02965 or fro:AALO17_08370 or nbe:Back2_03000 | -
rxn02285_c: UDP-N-acetylmuramate:NADP+ oxidoreductase | NADP + UDP-MurNAc <=> NADPH + H+ + UDP-N-acetylglucosamine enolpyruvate | cytosol | 1.1.1.158, 1.3.1.98 | euc:EC1_19750 | -
rxn02284_c: UDP-N-acetylmuramate:NADP+ oxidoreductase | UDP-MurNAc + NAD <=> NADH + H+ + UDP-N-acetylglucosamine enolpyruvate | cytosol | 1.1.1.158, 1.3.1.98 | euc:EC1_19750 | -
rxn16543_c: Udp-N-Acetylglucosamine Hydro-Lyase (Inverting; Udp-2-Acetamido-2,6-Dideoxy-Beta-L-Arabino-Hexos-4-Ulose-Forming) | UDP-N-acetylglucosamine => UDP-2-acetamido-2,6-dideoxy-beta-L-arabino-4-hexulose + H2O | cytosol | 4.2.1.115 | bmq:BMQ_pBM60010 | -
rxn01506_c: N-Acetyl-D-glucosamine 6-phosphate 2-epimerase | N-Acetyl-D-glucosamine 6-phosphate <=> N-Acetylmannosamine 6-phosphate | cytosol | 5.1.3.9 | euc:EC1_12230 | -
rxn15155_c: Atp:N-Acetyl-D-Glucosamine 6-Phosphotransferase | ATP + N-Acetyl-beta-D-glucosamine <=> ADP + H+ + N-Acetyl-D-glucosamine 6-phosphate | cytosol | 2.7.1.59 | cgo:Corgl_1762 | -
rxn07476_c: Udp-4-Deoxy-4-Formamido-L-Arabinose:Undecaprenyl-Phosphate 4-Deoxy-4-Formamido-L-Arabinosyltransferase | Undecaprenylphosphate + UDP-L-Ara4FN + H+ <=> Undecaprenyl phosphate alpha-L-Ara4FN + UDP | cytosol | 2.4.2.-, 2.7.8.30 | dbr:Deba_2097 | -
rxn15005_c: chitobiose N-acetylglucosaminohydrolase | Chitobiose + H2O <=> 2 N-Acetyl-beta-D-glucosamine | cytosol | 3.2.1.52 | vig:BKP57_05100 or pth:PTH_2281 | -

Genes: euc:EC1_19710, lcr:LCRIS_01841, lhe:lhv_0640, ctae:BGI42_13665, aarg:Aargi30884_18290, sox:TM7x_02965, fro:AALO17_08370, nbe:Back2_03000, tex:Teth514_0184, aarg:Aargi30884_12540, dbr:Deba_2097, vig:BKP57_05100, pth:PTH_2281, fro:AALO17_25360, euc:EC1_07750, tes:BW730_11295, deh:cbdbA499, euc:EC1_12230, bmq:BMQ_pBM60010, cgo:Corgl_1762, euc:EC1_19750